Organism: Vanilla planifolia
Source: MapMan bin assignment (PLAZA 5.0)

Genes assigned to this bin (1):
- HPP92_021252

MapMan bin: Protein homeostasis > ubiquitin-proteasome system > ubiquitin-fold protein conjugation > Cullin-based ubiquitylation complexes > CUL3-BTB E3 ubiquitin ligase complexes > BTB/POZ substrate adaptor activities > substrate adaptor (NCL/NCH)
Identifier: 19.2.2.8.2.2.9
Parent bin: Protein homeostasis > ubiquitin-proteasome system > ubiquitin-fold protein conjugation > Cullin-based ubiquitylation complexes > CUL3-BTB E3 ubiquitin ligase complexes > BTB/POZ substrate adaptor activities
